Cationic antimicrobial peptide (CAMP) resistance - Aliarcobacter cibarius
KEGG pathway acib01503
Organism: Aliarcobacter cibarius (Prokaryotes > Bacteria > Campylobacterota > Aliarcobacter)
Derived from the reference map by orthology, which does not show that the pathway is active here.
Class: Human Diseases > Drug resistance: antimicrobial

Interactions and regulation (reference wiring, genes placed by orthology):
* Key: -> activation, -| inhibition, => induced expression, =| repressed expression, --- binding, -+- dissociation, ..> indirect effect, -/- lost interaction, ... state change.
* ACBT_0029 [acrA] group (ACBT_0029 [acrA], ACBT_0076 [acrA], ACBT_0114 [acrA], ACBT_0215 [acrA], ACBT_1171 [acrA]) --- ACBT_0028 [acrB]/ACBT_1170 [acrB]
* the complex of ACBT_0029 [acrA] group + ACBT_0028 [acrB]/ACBT_1170 [acrB] --- ACBT_1158 [tolC]/ACBT_1172 [tolC]/ACBT_1643 [tolC]
* lpxA -> KDO2-lipid A
* dltD --- dltB

Genes:
* ACBT_2309: phosphoethanolamine transferase [K03760; EC 2.7.8.43]
* amiA (ACBT_1668): N-acetylmuramoyl-L-alanine amidase [K01448; EC 3.5.1.28]
* ACBT_1789: lipoprotein-anchoring transpeptidase, ErfK/SrfK family [K19236]
* htrA (ACBT_0414): periplasmic heat shock serine protease HtrA, Do family [K04771; EC 3.4.21.107]
* ACBT_0029: RND family efflux system, membrane fusion protein [K03585]
* ACBT_0076: RND family efflux system, membrane fusion protein [K03585]
* ACBT_0114: RND family efflux system, membrane fusion protein [K03585]
* ACBT_0215: RND family efflux system, membrane fusion protein [K03585]
* ACBT_1171: RND family efflux system, membrane fusion protein [K03585]
* ACBT_0028: RND family efflux system, inner membrane transporter, AcrB family [K18138]
* ACBT_1170: RND family efflux system, inner membrane transporter, AcrB family [K18138]
* ACBT_1158: RND family efflux system, outer membrane channel protein, TolC family [K12340]
* ACBT_1172: RND family efflux system, outer membrane channel protein, TolC family [K12340]
* ACBT_1643: RND family efflux system, outer membrane channel protein, TolC family [K12340]
* lpxA (ACBT_0376): UDP-N-acetylglucosamine acyltransferase [K00677; EC 2.3.1.129]
* dltA (ACBT_1236): D-alanine--[D-alanyl carrier protein] ligase [K03367; EC 6.1.1.13]
* dltB (ACBT_1237): peptidoglycan:teichoic acid D-alanyltransferase [K03739]
* dltD (ACBT_1239): D-alanyl carrier protein:peptidoglycan D-alanyltransferase [K03740]
